One subsystem of ecModel_batch_curated (Yeast-Species-GEMs, ec_Zygosaccharomyces_rouxii_GEM), a genome-scale metabolic model of Zygosaccharomyces rouxii: 572 reactions and 23 genes (part 5 of 5).

442. TAG lipase (1-16:0, 2-18:1, 3-16:0), lipid particle (No2)
   0.00015579 prot_C5E0P4 [cytoplasm] + pmet_r_3280 [lipid particle] → H+ [lipid particle] + palmitate [lipid particle] + diglyceride (1-16:0, 2-18:1) [lipid particle]
   Genes: C5E0P4_ZYGRC

443. TAG lipase (1-16:0, 2-18:1, 3-16:0), lipid particle (No3)
   0.00015579 prot_C5DSL5 [cytoplasm] + pmet_r_3280 [lipid particle] → H+ [lipid particle] + palmitate [lipid particle] + diglyceride (1-16:0, 2-18:1) [lipid particle]
   Genes: C5DSL5_ZYGRC

444. diacylglycerol acyltransferase (1-16:1, 2-16:1, 3-16:0), lipid particle, EC 2.3.1.20, 2.3.1.22
   palmitoyl-CoA + diglyceride (1-16:1, 2-16:1) → CoA + triglyceride (1-16:1, 2-16:1, 3-16:0)  (lipid particle)
   Genes: C5DXS1_ZYGRC

445. TAG lipase (1-16:1, 2-16:1, 3-16:0), lipid particle (arm)
   triglyceride (1-16:1, 2-16:1, 3-16:0) + H2O → pmet_r_3268  (lipid particle)
   Genes: C5DXZ7_ZYGRC or C5E0P4_ZYGRC or C5DSL5_ZYGRC

446. TAG lipase (1-16:1, 2-16:1, 3-16:0), lipid particle (No1)
   0.00015579 prot_C5DXZ7 [cytoplasm] + pmet_r_3268 [lipid particle] → H+ [lipid particle] + palmitate [lipid particle] + diglyceride (1-16:1, 2-16:1) [lipid particle]
   Genes: C5DXZ7_ZYGRC

447. diacylglycerol acyltransferase (1-16:1, 2-16:1, 3-16:1), lipid particle, EC 2.3.1.20, 2.3.1.22
   palmitoleoyl-CoA(4-) + diglyceride (1-16:1, 2-16:1) → CoA + triglyceride (1-16:1, 2-16:1, 3-16:1)  (lipid particle)
   Genes: C5DXS1_ZYGRC

448. TAG lipase (1-16:1, 2-16:1, 3-16:1), lipid particle (arm)
   triglyceride (1-16:1, 2-16:1, 3-16:1) + H2O → pmet_r_3269  (lipid particle)
   Genes: C5DXZ7_ZYGRC or C5E0P4_ZYGRC or C5DSL5_ZYGRC

449. TAG lipase (1-16:1, 2-16:1, 3-16:1), lipid particle (No1)
   0.00015579 prot_C5DXZ7 [cytoplasm] + pmet_r_3269 [lipid particle] → H+ [lipid particle] + palmitoleate [lipid particle] + diglyceride (1-16:1, 2-16:1) [lipid particle]
   Genes: C5DXZ7_ZYGRC

450. diacylglycerol acyltransferase (1-16:1, 2-16:1, 3-18:0), lipid particle, EC 2.3.1.20, 2.3.1.22
   stearoyl-CoA + diglyceride (1-16:1, 2-16:1) → CoA + triglyceride (1-16:1, 2-16:1, 3-18:0)  (lipid particle)
   Genes: C5DXS1_ZYGRC

451. TAG lipase (1-16:1, 2-16:1, 3-18:0), lipid particle (arm)
   triglyceride (1-16:1, 2-16:1, 3-18:0) + H2O → pmet_r_3270  (lipid particle)
   Genes: C5DXZ7_ZYGRC or C5E0P4_ZYGRC or C5DSL5_ZYGRC

452. TAG lipase (1-16:1, 2-16:1, 3-18:0), lipid particle (No1)
   0.00015579 prot_C5DXZ7 [cytoplasm] + pmet_r_3270 [lipid particle] → H+ [lipid particle] + stearate [lipid particle] + diglyceride (1-16:1, 2-16:1) [lipid particle]
   Genes: C5DXZ7_ZYGRC

453. diacylglycerol acyltransferase (1-16:1, 2-16:1, 3-18:1), lipid particle, EC 2.3.1.20, 2.3.1.22
   oleoyl-CoA + diglyceride (1-16:1, 2-16:1) → CoA + triglyceride (1-16:1, 2-16:1, 3-18:1)  (lipid particle)
   Genes: C5DXS1_ZYGRC

454. TAG lipase (1-16:1, 2-16:1, 3-18:1), lipid particle (arm)
   triglyceride (1-16:1, 2-16:1, 3-18:1) + H2O → pmet_r_3271  (lipid particle)
   Genes: C5DXZ7_ZYGRC or C5E0P4_ZYGRC or C5DSL5_ZYGRC

455. TAG lipase (1-16:1, 2-16:1, 3-18:1), lipid particle (No1)
   0.00015579 prot_C5DXZ7 [cytoplasm] + pmet_r_3271 [lipid particle] → H+ [lipid particle] + oleate [lipid particle] + diglyceride (1-16:1, 2-16:1) [lipid particle]
   Genes: C5DXZ7_ZYGRC

456. DAG lipase (1-16:1, 2-16:1), lipid particle, EC 3.1.1.3
   diglyceride (1-16:1, 2-16:1) + H2O → H+ + palmitoleate + 1-monoglyceride (16:1)  (lipid particle)
   Genes: C5DVP4_ZYGRC or C5DSL5_ZYGRC

457. MAG lipase (1-16:1), lipid particle, EC 3.1.1.23
   H2O + 1-monoglyceride (16:1) → H+ + palmitoleate + glycerol  (lipid particle)
   Genes: C5DZE3_ZYGRC

458. TAG lipase (1-16:1, 2-16:1, 3-18:1), lipid particle (No2)
   0.00015579 prot_C5E0P4 [cytoplasm] + pmet_r_3271 [lipid particle] → H+ [lipid particle] + oleate [lipid particle] + diglyceride (1-16:1, 2-16:1) [lipid particle]
   Genes: C5E0P4_ZYGRC

459. TAG lipase (1-16:1, 2-16:1, 3-18:1), lipid particle (No3)
   0.00015579 prot_C5DSL5 [cytoplasm] + pmet_r_3271 [lipid particle] → H+ [lipid particle] + oleate [lipid particle] + diglyceride (1-16:1, 2-16:1) [lipid particle]
   Genes: C5DSL5_ZYGRC

460. TAG lipase (1-16:1, 2-16:1, 3-18:0), lipid particle (No2)
   0.00015579 prot_C5E0P4 [cytoplasm] + pmet_r_3270 [lipid particle] → H+ [lipid particle] + stearate [lipid particle] + diglyceride (1-16:1, 2-16:1) [lipid particle]
   Genes: C5E0P4_ZYGRC

461. TAG lipase (1-16:1, 2-16:1, 3-18:0), lipid particle (No3)
   0.00015579 prot_C5DSL5 [cytoplasm] + pmet_r_3270 [lipid particle] → H+ [lipid particle] + stearate [lipid particle] + diglyceride (1-16:1, 2-16:1) [lipid particle]
   Genes: C5DSL5_ZYGRC

462. TAG lipase (1-16:1, 2-16:1, 3-16:1), lipid particle (No2)
   0.00015579 prot_C5E0P4 [cytoplasm] + pmet_r_3269 [lipid particle] → H+ [lipid particle] + palmitoleate [lipid particle] + diglyceride (1-16:1, 2-16:1) [lipid particle]
   Genes: C5E0P4_ZYGRC

463. TAG lipase (1-16:1, 2-16:1, 3-16:1), lipid particle (No3)
   0.00015579 prot_C5DSL5 [cytoplasm] + pmet_r_3269 [lipid particle] → H+ [lipid particle] + palmitoleate [lipid particle] + diglyceride (1-16:1, 2-16:1) [lipid particle]
   Genes: C5DSL5_ZYGRC

464. TAG lipase (1-16:1, 2-16:1, 3-16:0), lipid particle (No2)
   0.00015579 prot_C5E0P4 [cytoplasm] + pmet_r_3268 [lipid particle] → H+ [lipid particle] + palmitate [lipid particle] + diglyceride (1-16:1, 2-16:1) [lipid particle]
   Genes: C5E0P4_ZYGRC

465. TAG lipase (1-16:1, 2-16:1, 3-16:0), lipid particle (No3)
   0.00015579 prot_C5DSL5 [cytoplasm] + pmet_r_3268 [lipid particle] → H+ [lipid particle] + palmitate [lipid particle] + diglyceride (1-16:1, 2-16:1) [lipid particle]
   Genes: C5DSL5_ZYGRC

466. diacylglycerol acyltransferase (1-16:1, 2-18:1, 3-16:0), lipid particle, EC 2.3.1.20, 2.3.1.22
   palmitoyl-CoA + diglyceride (1-16:1, 2-18:1) → CoA + triglyceride (1-16:1, 2-18:1, 3-16:0)  (lipid particle)
   Genes: C5DXS1_ZYGRC

467. TAG lipase (1-16:1, 2-18:1, 3-16:0), lipid particle (arm)
   triglyceride (1-16:1, 2-18:1, 3-16:0) + H2O → pmet_r_3284  (lipid particle)
   Genes: C5DXZ7_ZYGRC or C5E0P4_ZYGRC or C5DSL5_ZYGRC

468. TAG lipase (1-16:1, 2-18:1, 3-16:0), lipid particle (No1)
   0.00015579 prot_C5DXZ7 [cytoplasm] + pmet_r_3284 [lipid particle] → H+ [lipid particle] + palmitate [lipid particle] + diglyceride (1-16:1, 2-18:1) [lipid particle]
   Genes: C5DXZ7_ZYGRC

469. diacylglycerol acyltransferase (1-16:1, 2-18:1, 3-16:1), lipid particle, EC 2.3.1.20, 2.3.1.22
   palmitoleoyl-CoA(4-) + diglyceride (1-16:1, 2-18:1) → CoA + triglyceride (1-16:1, 2-18:1, 3-16:1)  (lipid particle)
   Genes: C5DXS1_ZYGRC

470. TAG lipase (1-16:1, 2-18:1, 3-16:1), lipid particle (arm)
   triglyceride (1-16:1, 2-18:1, 3-16:1) + H2O → pmet_r_3285  (lipid particle)
   Genes: C5DXZ7_ZYGRC or C5E0P4_ZYGRC or C5DSL5_ZYGRC

471. TAG lipase (1-16:1, 2-18:1, 3-16:1), lipid particle (No1)
   0.00015579 prot_C5DXZ7 [cytoplasm] + pmet_r_3285 [lipid particle] → H+ [lipid particle] + palmitoleate [lipid particle] + diglyceride (1-16:1, 2-18:1) [lipid particle]
   Genes: C5DXZ7_ZYGRC

472. diacylglycerol acyltransferase (1-16:1, 2-18:1, 3-18:0), lipid particle, EC 2.3.1.20, 2.3.1.22
   stearoyl-CoA + diglyceride (1-16:1, 2-18:1) → CoA + triglyceride (1-16:1, 2-18:1, 3-18:0)  (lipid particle)
   Genes: C5DXS1_ZYGRC

473. TAG lipase (1-16:1, 2-18:1, 3-18:0), lipid particle (arm)
   triglyceride (1-16:1, 2-18:1, 3-18:0) + H2O → pmet_r_3286  (lipid particle)
   Genes: C5DXZ7_ZYGRC or C5E0P4_ZYGRC or C5DSL5_ZYGRC

474. TAG lipase (1-16:1, 2-18:1, 3-18:0), lipid particle (No1)
   0.00015579 prot_C5DXZ7 [cytoplasm] + pmet_r_3286 [lipid particle] → H+ [lipid particle] + stearate [lipid particle] + diglyceride (1-16:1, 2-18:1) [lipid particle]
   Genes: C5DXZ7_ZYGRC

475. diacylglycerol acyltransferase (1-16:1, 2-18:1, 3-18:1), lipid particle, EC 2.3.1.20, 2.3.1.22
   oleoyl-CoA + diglyceride (1-16:1, 2-18:1) → CoA + triglyceride (1-16:1, 2-18:1, 3-18:1)  (lipid particle)
   Genes: C5DXS1_ZYGRC

476. TAG lipase (1-16:1, 2-18:1, 3-18:1), lipid particle (arm)
   triglyceride (1-16:1, 2-18:1, 3-18:1) + H2O → pmet_r_3287  (lipid particle)
   Genes: C5DXZ7_ZYGRC or C5E0P4_ZYGRC or C5DSL5_ZYGRC

477. TAG lipase (1-16:1, 2-18:1, 3-18:1), lipid particle (No1)
   0.00015579 prot_C5DXZ7 [cytoplasm] + pmet_r_3287 [lipid particle] → H+ [lipid particle] + oleate [lipid particle] + diglyceride (1-16:1, 2-18:1) [lipid particle]
   Genes: C5DXZ7_ZYGRC

478. DAG lipase (1-16:1, 2-18:1), lipid particle, EC 3.1.1.3
   diglyceride (1-16:1, 2-18:1) + H2O → H+ + oleate + 1-monoglyceride (16:1)  (lipid particle)
   Genes: C5DSL5_ZYGRC

479. TAG lipase (1-16:1, 2-18:1, 3-18:1), lipid particle (No2)
   0.00015579 prot_C5E0P4 [cytoplasm] + pmet_r_3287 [lipid particle] → H+ [lipid particle] + oleate [lipid particle] + diglyceride (1-16:1, 2-18:1) [lipid particle]
   Genes: C5E0P4_ZYGRC

480. TAG lipase (1-16:1, 2-18:1, 3-18:1), lipid particle (No3)
   0.00015579 prot_C5DSL5 [cytoplasm] + pmet_r_3287 [lipid particle] → H+ [lipid particle] + oleate [lipid particle] + diglyceride (1-16:1, 2-18:1) [lipid particle]
   Genes: C5DSL5_ZYGRC

481. TAG lipase (1-16:1, 2-18:1, 3-18:0), lipid particle (No2)
   0.00015579 prot_C5E0P4 [cytoplasm] + pmet_r_3286 [lipid particle] → H+ [lipid particle] + stearate [lipid particle] + diglyceride (1-16:1, 2-18:1) [lipid particle]
   Genes: C5E0P4_ZYGRC

482. TAG lipase (1-16:1, 2-18:1, 3-18:0), lipid particle (No3)
   0.00015579 prot_C5DSL5 [cytoplasm] + pmet_r_3286 [lipid particle] → H+ [lipid particle] + stearate [lipid particle] + diglyceride (1-16:1, 2-18:1) [lipid particle]
   Genes: C5DSL5_ZYGRC

483. TAG lipase (1-16:1, 2-18:1, 3-16:1), lipid particle (No2)
   0.00015579 prot_C5E0P4 [cytoplasm] + pmet_r_3285 [lipid particle] → H+ [lipid particle] + palmitoleate [lipid particle] + diglyceride (1-16:1, 2-18:1) [lipid particle]
   Genes: C5E0P4_ZYGRC

484. TAG lipase (1-16:1, 2-18:1, 3-16:1), lipid particle (No3)
   0.00015579 prot_C5DSL5 [cytoplasm] + pmet_r_3285 [lipid particle] → H+ [lipid particle] + palmitoleate [lipid particle] + diglyceride (1-16:1, 2-18:1) [lipid particle]
   Genes: C5DSL5_ZYGRC

485. TAG lipase (1-16:1, 2-18:1, 3-16:0), lipid particle (No2)
   0.00015579 prot_C5E0P4 [cytoplasm] + pmet_r_3284 [lipid particle] → H+ [lipid particle] + palmitate [lipid particle] + diglyceride (1-16:1, 2-18:1) [lipid particle]
   Genes: C5E0P4_ZYGRC

486. TAG lipase (1-16:1, 2-18:1, 3-16:0), lipid particle (No3)
   0.00015579 prot_C5DSL5 [cytoplasm] + pmet_r_3284 [lipid particle] → H+ [lipid particle] + palmitate [lipid particle] + diglyceride (1-16:1, 2-18:1) [lipid particle]
   Genes: C5DSL5_ZYGRC

487. diacylglycerol acyltransferase (1-18:0, 2-16:1, 3-16:0), lipid particle, EC 2.3.1.20, 2.3.1.22
   palmitoyl-CoA + diglyceride (1-18:0, 2-16:1) → CoA + triglyceride (1-18:0, 2-16:1, 3-16:0)  (lipid particle)
   Genes: C5DXS1_ZYGRC

488. TAG lipase (1-18:0, 2-16:1, 3-16:0), lipid particle (arm)
   triglyceride (1-18:0, 2-16:1, 3-16:0) + H2O → pmet_r_3272  (lipid particle)
   Genes: C5DXZ7_ZYGRC or C5E0P4_ZYGRC or C5DSL5_ZYGRC

489. TAG lipase (1-18:0, 2-16:1, 3-16:0), lipid particle (No1)
   0.00015579 prot_C5DXZ7 [cytoplasm] + pmet_r_3272 [lipid particle] → H+ [lipid particle] + palmitate [lipid particle] + diglyceride (1-18:0, 2-16:1) [lipid particle]
   Genes: C5DXZ7_ZYGRC

490. diacylglycerol acyltransferase (1-18:0, 2-16:1, 3-16:1), lipid particle, EC 2.3.1.20, 2.3.1.22
   palmitoleoyl-CoA(4-) + diglyceride (1-18:0, 2-16:1) → CoA + triglyceride (1-18:0, 2-16:1, 3-16:1)  (lipid particle)
   Genes: C5DXS1_ZYGRC

491. TAG lipase (1-18:0, 2-16:1, 3-16:1), lipid particle (arm)
   triglyceride (1-18:0, 2-16:1, 3-16:1) + H2O → pmet_r_3273  (lipid particle)
   Genes: C5DXZ7_ZYGRC or C5E0P4_ZYGRC or C5DSL5_ZYGRC

492. TAG lipase (1-18:0, 2-16:1, 3-16:1), lipid particle (No1)
   0.00015579 prot_C5DXZ7 [cytoplasm] + pmet_r_3273 [lipid particle] → H+ [lipid particle] + palmitoleate [lipid particle] + diglyceride (1-18:0, 2-16:1) [lipid particle]
   Genes: C5DXZ7_ZYGRC

493. diacylglycerol acyltransferase (1-18:0, 2-16:1, 3-18:0), lipid particle, EC 2.3.1.20, 2.3.1.22
   stearoyl-CoA + diglyceride (1-18:0, 2-16:1) → CoA + triglyceride (1-18:0, 2-16:1, 3-18:0)  (lipid particle)
   Genes: C5DXS1_ZYGRC

494. TAG lipase (1-18:0, 2-16:1, 3-18:0), lipid particle (arm)
   triglyceride (1-18:0, 2-16:1, 3-18:0) + H2O → pmet_r_3274  (lipid particle)
   Genes: C5DXZ7_ZYGRC or C5E0P4_ZYGRC or C5DSL5_ZYGRC

495. TAG lipase (1-18:0, 2-16:1, 3-18:0), lipid particle (No1)
   0.00015579 prot_C5DXZ7 [cytoplasm] + pmet_r_3274 [lipid particle] → H+ [lipid particle] + stearate [lipid particle] + diglyceride (1-18:0, 2-16:1) [lipid particle]
   Genes: C5DXZ7_ZYGRC

496. diacylglycerol acyltransferase (1-18:0, 2-16:1, 3-18:1), lipid particle, EC 2.3.1.20, 2.3.1.22
   oleoyl-CoA + diglyceride (1-18:0, 2-16:1) → CoA + triglyceride (1-18:0, 2-16:1, 3-18:1)  (lipid particle)
   Genes: C5DXS1_ZYGRC

497. TAG lipase (1-18:0, 2-16:1, 3-18:1), lipid particle (arm)
   triglyceride (1-18:0, 2-16:1, 3-18:1) + H2O → pmet_r_3275  (lipid particle)
   Genes: C5DXZ7_ZYGRC or C5E0P4_ZYGRC or C5DSL5_ZYGRC

498. TAG lipase (1-18:0, 2-16:1, 3-18:1), lipid particle (No1)
   0.00015579 prot_C5DXZ7 [cytoplasm] + pmet_r_3275 [lipid particle] → H+ [lipid particle] + oleate [lipid particle] + diglyceride (1-18:0, 2-16:1) [lipid particle]
   Genes: C5DXZ7_ZYGRC

499. DAG lipase (1-18:0, 2-16:1), lipid particle, EC 3.1.1.3
   diglyceride (1-18:0, 2-16:1) + H2O → H+ + palmitoleate + 1-monoglyceride (18:0)  (lipid particle)
   Genes: C5DSL5_ZYGRC

500. MAG lipase (1-18:0), lipid particle, EC 3.1.1.23
   H2O + 1-monoglyceride (18:0) → H+ + stearate + glycerol  (lipid particle)
   Genes: C5DZE3_ZYGRC

501. TAG lipase (1-18:0, 2-16:1, 3-18:1), lipid particle (No2)
   0.00015579 prot_C5E0P4 [cytoplasm] + pmet_r_3275 [lipid particle] → H+ [lipid particle] + oleate [lipid particle] + diglyceride (1-18:0, 2-16:1) [lipid particle]
   Genes: C5E0P4_ZYGRC

502. TAG lipase (1-18:0, 2-16:1, 3-18:1), lipid particle (No3)
   0.00015579 prot_C5DSL5 [cytoplasm] + pmet_r_3275 [lipid particle] → H+ [lipid particle] + oleate [lipid particle] + diglyceride (1-18:0, 2-16:1) [lipid particle]
   Genes: C5DSL5_ZYGRC

503. TAG lipase (1-18:0, 2-16:1, 3-18:0), lipid particle (No2)
   0.00015579 prot_C5E0P4 [cytoplasm] + pmet_r_3274 [lipid particle] → H+ [lipid particle] + stearate [lipid particle] + diglyceride (1-18:0, 2-16:1) [lipid particle]
   Genes: C5E0P4_ZYGRC

504. TAG lipase (1-18:0, 2-16:1, 3-18:0), lipid particle (No3)
   0.00015579 prot_C5DSL5 [cytoplasm] + pmet_r_3274 [lipid particle] → H+ [lipid particle] + stearate [lipid particle] + diglyceride (1-18:0, 2-16:1) [lipid particle]
   Genes: C5DSL5_ZYGRC

505. TAG lipase (1-18:0, 2-16:1, 3-16:1), lipid particle (No2)
   0.00015579 prot_C5E0P4 [cytoplasm] + pmet_r_3273 [lipid particle] → H+ [lipid particle] + palmitoleate [lipid particle] + diglyceride (1-18:0, 2-16:1) [lipid particle]
   Genes: C5E0P4_ZYGRC

506. TAG lipase (1-18:0, 2-16:1, 3-16:1), lipid particle (No3)
   0.00015579 prot_C5DSL5 [cytoplasm] + pmet_r_3273 [lipid particle] → H+ [lipid particle] + palmitoleate [lipid particle] + diglyceride (1-18:0, 2-16:1) [lipid particle]
   Genes: C5DSL5_ZYGRC

507. TAG lipase (1-18:0, 2-16:1, 3-16:0), lipid particle (No2)
   0.00015579 prot_C5E0P4 [cytoplasm] + pmet_r_3272 [lipid particle] → H+ [lipid particle] + palmitate [lipid particle] + diglyceride (1-18:0, 2-16:1) [lipid particle]
   Genes: C5E0P4_ZYGRC

508. TAG lipase (1-18:0, 2-16:1, 3-16:0), lipid particle (No3)
   0.00015579 prot_C5DSL5 [cytoplasm] + pmet_r_3272 [lipid particle] → H+ [lipid particle] + palmitate [lipid particle] + diglyceride (1-18:0, 2-16:1) [lipid particle]
   Genes: C5DSL5_ZYGRC

509. diacylglycerol acyltransferase (1-18:0, 2-18:1, 3-16:0), lipid particle, EC 2.3.1.20, 2.3.1.22
   palmitoyl-CoA + diglyceride (1-18:0, 2-18:1) → CoA + triglyceride (1-18:0, 2-18:1, 3-16:0)  (lipid particle)
   Genes: C5DXS1_ZYGRC

510. TAG lipase (1-18:0, 2-18:1, 3-16:0), lipid particle (arm)
   triglyceride (1-18:0, 2-18:1, 3-16:0) + H2O → pmet_r_3288  (lipid particle)
   Genes: C5DXZ7_ZYGRC or C5E0P4_ZYGRC or C5DSL5_ZYGRC

511. TAG lipase (1-18:0, 2-18:1, 3-16:0), lipid particle (No1)
   0.00015579 prot_C5DXZ7 [cytoplasm] + pmet_r_3288 [lipid particle] → H+ [lipid particle] + palmitate [lipid particle] + diglyceride (1-18:0, 2-18:1) [lipid particle]
   Genes: C5DXZ7_ZYGRC

512. diacylglycerol acyltransferase (1-18:0, 2-18:1, 3-16:1), lipid particle, EC 2.3.1.20, 2.3.1.22
   palmitoleoyl-CoA(4-) + diglyceride (1-18:0, 2-18:1) → CoA + triglyceride (1-18:0, 2-18:1, 3-16:1)  (lipid particle)
   Genes: C5DXS1_ZYGRC

513. TAG lipase (1-18:0, 2-18:1, 3-16:1), lipid particle (arm)
   triglyceride (1-18:0, 2-18:1, 3-16:1) + H2O → pmet_r_3289  (lipid particle)
   Genes: C5DXZ7_ZYGRC or C5E0P4_ZYGRC or C5DSL5_ZYGRC

514. TAG lipase (1-18:0, 2-18:1, 3-16:1), lipid particle (No1)
   0.00015579 prot_C5DXZ7 [cytoplasm] + pmet_r_3289 [lipid particle] → H+ [lipid particle] + palmitoleate [lipid particle] + diglyceride (1-18:0, 2-18:1) [lipid particle]
   Genes: C5DXZ7_ZYGRC

515. diacylglycerol acyltransferase (1-18:0, 2-18:1, 3-18:0), lipid particle, EC 2.3.1.20, 2.3.1.22
   stearoyl-CoA + diglyceride (1-18:0, 2-18:1) → CoA + triglyceride (1-18:0, 2-18:1, 3-18:0)  (lipid particle)
   Genes: C5DXS1_ZYGRC

516. TAG lipase (1-18:0, 2-18:1, 3-18:0), lipid particle (arm)
   triglyceride (1-18:0, 2-18:1, 3-18:0) + H2O → pmet_r_3290  (lipid particle)
   Genes: C5DXZ7_ZYGRC or C5E0P4_ZYGRC or C5DSL5_ZYGRC

517. TAG lipase (1-18:0, 2-18:1, 3-18:0), lipid particle (No1)
   0.00015579 prot_C5DXZ7 [cytoplasm] + pmet_r_3290 [lipid particle] → H+ [lipid particle] + stearate [lipid particle] + diglyceride (1-18:0, 2-18:1) [lipid particle]
   Genes: C5DXZ7_ZYGRC

518. diacylglycerol acyltransferase (1-18:0, 2-18:1, 3-18:1), lipid particle, EC 2.3.1.20, 2.3.1.22
   oleoyl-CoA + diglyceride (1-18:0, 2-18:1) → CoA + triglyceride (1-18:0, 2-18:1, 3-18:1)  (lipid particle)
   Genes: C5DXS1_ZYGRC

519. TAG lipase (1-18:0, 2-18:1, 3-18:1), lipid particle (arm)
   triglyceride (1-18:0, 2-18:1, 3-18:1) + H2O → pmet_r_3291  (lipid particle)
   Genes: C5DXZ7_ZYGRC or C5E0P4_ZYGRC or C5DSL5_ZYGRC

520. TAG lipase (1-18:0, 2-18:1, 3-18:1), lipid particle (No1)
   0.00015579 prot_C5DXZ7 [cytoplasm] + pmet_r_3291 [lipid particle] → H+ [lipid particle] + oleate [lipid particle] + diglyceride (1-18:0, 2-18:1) [lipid particle]
   Genes: C5DXZ7_ZYGRC

521. DAG lipase (1-18:0, 2-18:1), lipid particle, EC 3.1.1.3
   diglyceride (1-18:0, 2-18:1) + H2O → H+ + oleate + 1-monoglyceride (18:0)  (lipid particle)
   Genes: C5DSL5_ZYGRC

522. TAG lipase (1-18:0, 2-18:1, 3-18:1), lipid particle (No2)
   0.00015579 prot_C5E0P4 [cytoplasm] + pmet_r_3291 [lipid particle] → H+ [lipid particle] + oleate [lipid particle] + diglyceride (1-18:0, 2-18:1) [lipid particle]
   Genes: C5E0P4_ZYGRC

523. TAG lipase (1-18:0, 2-18:1, 3-18:1), lipid particle (No3)
   0.00015579 prot_C5DSL5 [cytoplasm] + pmet_r_3291 [lipid particle] → H+ [lipid particle] + oleate [lipid particle] + diglyceride (1-18:0, 2-18:1) [lipid particle]
   Genes: C5DSL5_ZYGRC

524. TAG lipase (1-18:0, 2-18:1, 3-18:0), lipid particle (No2)
   0.00015579 prot_C5E0P4 [cytoplasm] + pmet_r_3290 [lipid particle] → H+ [lipid particle] + stearate [lipid particle] + diglyceride (1-18:0, 2-18:1) [lipid particle]
   Genes: C5E0P4_ZYGRC

525. TAG lipase (1-18:0, 2-18:1, 3-18:0), lipid particle (No3)
   0.00015579 prot_C5DSL5 [cytoplasm] + pmet_r_3290 [lipid particle] → H+ [lipid particle] + stearate [lipid particle] + diglyceride (1-18:0, 2-18:1) [lipid particle]
   Genes: C5DSL5_ZYGRC

526. TAG lipase (1-18:0, 2-18:1, 3-16:1), lipid particle (No2)
   0.00015579 prot_C5E0P4 [cytoplasm] + pmet_r_3289 [lipid particle] → H+ [lipid particle] + palmitoleate [lipid particle] + diglyceride (1-18:0, 2-18:1) [lipid particle]
   Genes: C5E0P4_ZYGRC

527. TAG lipase (1-18:0, 2-18:1, 3-16:1), lipid particle (No3)
   0.00015579 prot_C5DSL5 [cytoplasm] + pmet_r_3289 [lipid particle] → H+ [lipid particle] + palmitoleate [lipid particle] + diglyceride (1-18:0, 2-18:1) [lipid particle]
   Genes: C5DSL5_ZYGRC

528. TAG lipase (1-18:0, 2-18:1, 3-16:0), lipid particle (No2)
   0.00015579 prot_C5E0P4 [cytoplasm] + pmet_r_3288 [lipid particle] → H+ [lipid particle] + palmitate [lipid particle] + diglyceride (1-18:0, 2-18:1) [lipid particle]
   Genes: C5E0P4_ZYGRC

529. TAG lipase (1-18:0, 2-18:1, 3-16:0), lipid particle (No3)
   0.00015579 prot_C5DSL5 [cytoplasm] + pmet_r_3288 [lipid particle] → H+ [lipid particle] + palmitate [lipid particle] + diglyceride (1-18:0, 2-18:1) [lipid particle]
   Genes: C5DSL5_ZYGRC

530. diacylglycerol acyltransferase (1-18:1, 2-16:1, 3-16:0), lipid particle, EC 2.3.1.20, 2.3.1.22
   palmitoyl-CoA + diglyceride (1-18:1, 2-16:1) → CoA + triglyceride (1-18:1, 2-16:1, 3-16:0)  (lipid particle)
   Genes: C5DXS1_ZYGRC

531. TAG lipase (1-18:1, 2-16:1, 3-16:0), lipid particle (arm)
   triglyceride (1-18:1, 2-16:1, 3-16:0) + H2O → pmet_r_3276  (lipid particle)
   Genes: C5DXZ7_ZYGRC or C5E0P4_ZYGRC or C5DSL5_ZYGRC

532. TAG lipase (1-18:1, 2-16:1, 3-16:0), lipid particle (No1)
   0.00015579 prot_C5DXZ7 [cytoplasm] + pmet_r_3276 [lipid particle] → H+ [lipid particle] + palmitate [lipid particle] + diglyceride (1-18:1, 2-16:1) [lipid particle]
   Genes: C5DXZ7_ZYGRC

533. diacylglycerol acyltransferase (1-18:1, 2-16:1, 3-16:1), lipid particle, EC 2.3.1.20, 2.3.1.22
   palmitoleoyl-CoA(4-) + diglyceride (1-18:1, 2-16:1) → CoA + triglyceride (1-18:1, 2-16:1, 3-16:1)  (lipid particle)
   Genes: C5DXS1_ZYGRC

534. TAG lipase (1-18:1, 2-16:1, 3-16:1), lipid particle (arm)
   triglyceride (1-18:1, 2-16:1, 3-16:1) + H2O → pmet_r_3277  (lipid particle)
   Genes: C5DXZ7_ZYGRC or C5E0P4_ZYGRC or C5DSL5_ZYGRC

535. TAG lipase (1-18:1, 2-16:1, 3-16:1), lipid particle (No1)
   0.00015579 prot_C5DXZ7 [cytoplasm] + pmet_r_3277 [lipid particle] → H+ [lipid particle] + palmitoleate [lipid particle] + diglyceride (1-18:1, 2-16:1) [lipid particle]
   Genes: C5DXZ7_ZYGRC

536. diacylglycerol acyltransferase (1-18:1, 2-16:1, 3-18:0), lipid particle, EC 2.3.1.20, 2.3.1.22
   stearoyl-CoA + diglyceride (1-18:1, 2-16:1) → CoA + triglyceride (1-18:1, 2-16:1, 3-18:0)  (lipid particle)
   Genes: C5DXS1_ZYGRC

537. TAG lipase (1-18:1, 2-16:1, 3-18:0), lipid particle (arm)
   triglyceride (1-18:1, 2-16:1, 3-18:0) + H2O → pmet_r_3278  (lipid particle)
   Genes: C5DXZ7_ZYGRC or C5E0P4_ZYGRC or C5DSL5_ZYGRC

538. TAG lipase (1-18:1, 2-16:1, 3-18:0), lipid particle (No1)
   0.00015579 prot_C5DXZ7 [cytoplasm] + pmet_r_3278 [lipid particle] → H+ [lipid particle] + stearate [lipid particle] + diglyceride (1-18:1, 2-16:1) [lipid particle]
   Genes: C5DXZ7_ZYGRC

539. diacylglycerol acyltransferase (1-18:1, 2-16:1, 3-18:1), lipid particle, EC 2.3.1.20, 2.3.1.22
   oleoyl-CoA + diglyceride (1-18:1, 2-16:1) → CoA + triglyceride (1-18:1, 2-16:1, 3-18:1)  (lipid particle)
   Genes: C5DXS1_ZYGRC

540. TAG lipase (1-18:1, 2-16:1, 3-18:1), lipid particle (arm)
   triglyceride (1-18:1, 2-16:1, 3-18:1) + H2O → pmet_r_3279  (lipid particle)
   Genes: C5DXZ7_ZYGRC or C5E0P4_ZYGRC or C5DSL5_ZYGRC

541. TAG lipase (1-18:1, 2-16:1, 3-18:1), lipid particle (No1)
   0.00015579 prot_C5DXZ7 [cytoplasm] + pmet_r_3279 [lipid particle] → H+ [lipid particle] + oleate [lipid particle] + diglyceride (1-18:1, 2-16:1) [lipid particle]
   Genes: C5DXZ7_ZYGRC

542. DAG lipase (1-18:1, 2-16:1), lipid particle, EC 3.1.1.3
   diglyceride (1-18:1, 2-16:1) + H2O → H+ + palmitoleate + 1-monoglyceride (18:1)  (lipid particle)
   Genes: C5DSL5_ZYGRC

543. MAG lipase (1-18:1), lipid particle, EC 3.1.1.23
   H2O + 1-monoglyceride (18:1) → H+ + oleate + glycerol  (lipid particle)
   Genes: C5DZE3_ZYGRC

544. TAG lipase (1-18:1, 2-16:1, 3-18:1), lipid particle (No2)
   0.00015579 prot_C5E0P4 [cytoplasm] + pmet_r_3279 [lipid particle] → H+ [lipid particle] + oleate [lipid particle] + diglyceride (1-18:1, 2-16:1) [lipid particle]
   Genes: C5E0P4_ZYGRC

545. TAG lipase (1-18:1, 2-16:1, 3-18:1), lipid particle (No3)
   0.00015579 prot_C5DSL5 [cytoplasm] + pmet_r_3279 [lipid particle] → H+ [lipid particle] + oleate [lipid particle] + diglyceride (1-18:1, 2-16:1) [lipid particle]
   Genes: C5DSL5_ZYGRC

546. TAG lipase (1-18:1, 2-16:1, 3-18:0), lipid particle (No2)
   0.00015579 prot_C5E0P4 [cytoplasm] + pmet_r_3278 [lipid particle] → H+ [lipid particle] + stearate [lipid particle] + diglyceride (1-18:1, 2-16:1) [lipid particle]
   Genes: C5E0P4_ZYGRC

547. TAG lipase (1-18:1, 2-16:1, 3-18:0), lipid particle (No3)
   0.00015579 prot_C5DSL5 [cytoplasm] + pmet_r_3278 [lipid particle] → H+ [lipid particle] + stearate [lipid particle] + diglyceride (1-18:1, 2-16:1) [lipid particle]
   Genes: C5DSL5_ZYGRC

548. TAG lipase (1-18:1, 2-16:1, 3-16:1), lipid particle (No2)
   0.00015579 prot_C5E0P4 [cytoplasm] + pmet_r_3277 [lipid particle] → H+ [lipid particle] + palmitoleate [lipid particle] + diglyceride (1-18:1, 2-16:1) [lipid particle]
   Genes: C5E0P4_ZYGRC

549. TAG lipase (1-18:1, 2-16:1, 3-16:1), lipid particle (No3)
   0.00015579 prot_C5DSL5 [cytoplasm] + pmet_r_3277 [lipid particle] → H+ [lipid particle] + palmitoleate [lipid particle] + diglyceride (1-18:1, 2-16:1) [lipid particle]
   Genes: C5DSL5_ZYGRC

550. TAG lipase (1-18:1, 2-16:1, 3-16:0), lipid particle (No2)
   0.00015579 prot_C5E0P4 [cytoplasm] + pmet_r_3276 [lipid particle] → H+ [lipid particle] + palmitate [lipid particle] + diglyceride (1-18:1, 2-16:1) [lipid particle]
   Genes: C5E0P4_ZYGRC

551. TAG lipase (1-18:1, 2-16:1, 3-16:0), lipid particle (No3)
   0.00015579 prot_C5DSL5 [cytoplasm] + pmet_r_3276 [lipid particle] → H+ [lipid particle] + palmitate [lipid particle] + diglyceride (1-18:1, 2-16:1) [lipid particle]
   Genes: C5DSL5_ZYGRC

552. diacylglycerol acyltransferase (1-18:1, 2-18:1, 3-16:0), lipid particle, EC 2.3.1.20, 2.3.1.22
   palmitoyl-CoA + diglyceride (1-18:1, 2-18:1) → CoA + triglyceride (1-18:1, 2-18:1, 3-16:0)  (lipid particle)
   Genes: C5DXS1_ZYGRC

553. TAG lipase (1-18:1, 2-18:1, 3-16:0), lipid particle (arm)
   triglyceride (1-18:1, 2-18:1, 3-16:0) + H2O → pmet_r_3292  (lipid particle)
   Genes: C5DXZ7_ZYGRC or C5E0P4_ZYGRC or C5DSL5_ZYGRC

554. TAG lipase (1-18:1, 2-18:1, 3-16:0), lipid particle (No1)
   0.00015579 prot_C5DXZ7 [cytoplasm] + pmet_r_3292 [lipid particle] → H+ [lipid particle] + palmitate [lipid particle] + diglyceride (1-18:1, 2-18:1) [lipid particle]
   Genes: C5DXZ7_ZYGRC

555. diacylglycerol acyltransferase (1-18:1, 2-18:1, 3-16:1), lipid particle, EC 2.3.1.20, 2.3.1.22
   palmitoleoyl-CoA(4-) + diglyceride (1-18:1, 2-18:1) → CoA + triglyceride (1-18:1, 2-18:1, 3-16:1)  (lipid particle)
   Genes: C5DXS1_ZYGRC

556. TAG lipase (1-18:1, 2-18:1, 3-16:1), lipid particle (arm)
   triglyceride (1-18:1, 2-18:1, 3-16:1) + H2O → pmet_r_3293  (lipid particle)
   Genes: C5DXZ7_ZYGRC or C5E0P4_ZYGRC or C5DSL5_ZYGRC

557. TAG lipase (1-18:1, 2-18:1, 3-16:1), lipid particle (No1)
   0.00015579 prot_C5DXZ7 [cytoplasm] + pmet_r_3293 [lipid particle] → H+ [lipid particle] + palmitoleate [lipid particle] + diglyceride (1-18:1, 2-18:1) [lipid particle]
   Genes: C5DXZ7_ZYGRC

558. diacylglycerol acyltransferase (1-18:1, 2-18:1, 3-18:0), lipid particle, EC 2.3.1.20, 2.3.1.22
   stearoyl-CoA + diglyceride (1-18:1, 2-18:1) → CoA + triglyceride (1-18:1, 2-18:1, 3-18:0)  (lipid particle)
   Genes: C5DXS1_ZYGRC

559. TAG lipase (1-18:1, 2-18:1, 3-18:0), lipid particle (arm)
   triglyceride (1-18:1, 2-18:1, 3-18:0) + H2O → pmet_r_3294  (lipid particle)
   Genes: C5DXZ7_ZYGRC or C5E0P4_ZYGRC or C5DSL5_ZYGRC

560. TAG lipase (1-18:1, 2-18:1, 3-18:0), lipid particle (No1)
   0.00015579 prot_C5DXZ7 [cytoplasm] + pmet_r_3294 [lipid particle] → H+ [lipid particle] + stearate [lipid particle] + diglyceride (1-18:1, 2-18:1) [lipid particle]
   Genes: C5DXZ7_ZYGRC

561. diacylglycerol acyltransferase (1-18:1, 2-18:1, 3-18:1), lipid particle, EC 2.3.1.20, 2.3.1.22
   oleoyl-CoA + diglyceride (1-18:1, 2-18:1) → CoA + triglyceride (1-18:1, 2-18:1, 3-18:1)  (lipid particle)
   Genes: C5DXS1_ZYGRC

562. TAG lipase (1-18:1, 2-18:1, 3-18:1), lipid particle (arm)
   triglyceride (1-18:1, 2-18:1, 3-18:1) + H2O → pmet_r_3295  (lipid particle)
   Genes: C5DXZ7_ZYGRC or C5E0P4_ZYGRC or C5DSL5_ZYGRC

563. TAG lipase (1-18:1, 2-18:1, 3-18:1), lipid particle (No1)
   0.00015579 prot_C5DXZ7 [cytoplasm] + pmet_r_3295 [lipid particle] → H+ [lipid particle] + oleate [lipid particle] + diglyceride (1-18:1, 2-18:1) [lipid particle]
   Genes: C5DXZ7_ZYGRC

564. DAG lipase (1-18:1, 2-18:1), lipid particle, EC 3.1.1.3
   diglyceride (1-18:1, 2-18:1) + H2O → H+ + oleate + 1-monoglyceride (18:1)  (lipid particle)
   Genes: C5DSL5_ZYGRC

565. TAG lipase (1-18:1, 2-18:1, 3-18:1), lipid particle (No2)
   0.00015579 prot_C5E0P4 [cytoplasm] + pmet_r_3295 [lipid particle] → H+ [lipid particle] + oleate [lipid particle] + diglyceride (1-18:1, 2-18:1) [lipid particle]
   Genes: C5E0P4_ZYGRC

566. TAG lipase (1-18:1, 2-18:1, 3-18:1), lipid particle (No3)
   0.00015579 prot_C5DSL5 [cytoplasm] + pmet_r_3295 [lipid particle] → H+ [lipid particle] + oleate [lipid particle] + diglyceride (1-18:1, 2-18:1) [lipid particle]
   Genes: C5DSL5_ZYGRC

567. TAG lipase (1-18:1, 2-18:1, 3-18:0), lipid particle (No2)
   0.00015579 prot_C5E0P4 [cytoplasm] + pmet_r_3294 [lipid particle] → H+ [lipid particle] + stearate [lipid particle] + diglyceride (1-18:1, 2-18:1) [lipid particle]
   Genes: C5E0P4_ZYGRC

568. TAG lipase (1-18:1, 2-18:1, 3-18:0), lipid particle (No3)
   0.00015579 prot_C5DSL5 [cytoplasm] + pmet_r_3294 [lipid particle] → H+ [lipid particle] + stearate [lipid particle] + diglyceride (1-18:1, 2-18:1) [lipid particle]
   Genes: C5DSL5_ZYGRC

569. TAG lipase (1-18:1, 2-18:1, 3-16:1), lipid particle (No2)
   0.00015579 prot_C5E0P4 [cytoplasm] + pmet_r_3293 [lipid particle] → H+ [lipid particle] + palmitoleate [lipid particle] + diglyceride (1-18:1, 2-18:1) [lipid particle]
   Genes: C5E0P4_ZYGRC

570. TAG lipase (1-18:1, 2-18:1, 3-16:1), lipid particle (No3)
   0.00015579 prot_C5DSL5 [cytoplasm] + pmet_r_3293 [lipid particle] → H+ [lipid particle] + palmitoleate [lipid particle] + diglyceride (1-18:1, 2-18:1) [lipid particle]
   Genes: C5DSL5_ZYGRC

571. TAG lipase (1-18:1, 2-18:1, 3-16:0), lipid particle (No2)
   0.00015579 prot_C5E0P4 [cytoplasm] + pmet_r_3292 [lipid particle] → H+ [lipid particle] + palmitate [lipid particle] + diglyceride (1-18:1, 2-18:1) [lipid particle]
   Genes: C5E0P4_ZYGRC

572. TAG lipase (1-18:1, 2-18:1, 3-16:0), lipid particle (No3)
   0.00015579 prot_C5DSL5 [cytoplasm] + pmet_r_3292 [lipid particle] → H+ [lipid particle] + palmitate [lipid particle] + diglyceride (1-18:1, 2-18:1) [lipid particle]
   Genes: C5DSL5_ZYGRC

Subsystem: Glycerolipid metabolism